AGORA2 Prevotella brevis ATCC 19188: Propanoate metabolism
Organism: Prevotella brevis ATCC 19188
10 reactions and 13 genes.
Reactions are grouped by the subsystem they have in other AGORA2 strains.

1. Acetoacetyl Coenzyme A:Acetate Coa-Transferase (AACOAT), EC 6.2.1.16
   Acetoacetate + ATP + Coenzyme A → Acetoacetyl-CoA + AMP + Diphosphate  (cytoplasm)
   Genes: g.242253.CDS.1613 or ((g.242253.CDS.1613 or g.242253.CDS.812 or g.242253.CDS.545 or g.242253.CDS.162) and unknown gene)
   Rhea 16120; KEGG R01357; MetaNetX MNXR95136

2. 2-Methylisocitrate Dehydratase (MICITDr), EC 4.2.1.99
   (Z)-but-2-ene-1,2,3-tricarboxylate + Water ⇌ (2S,3R)-3-hydroxybutane-1,2,3-tricarboxylate  (cytoplasm)
   Genes: g.242253.CDS.2338
   MetaNetX MNXR3548

3. Methylmalonyl-CoA mutase (MMM2r), EC 5.4.99.2
   Succinyl-CoA ⇌ (R)-methylmalonyl-CoA(5-)  (cytoplasm)
   Genes: g.242253.CDS.50 or g.242253.CDS.874
   MetaNetX MNXR3604

4. methylmalonyl-CoA epimerase (MME), EC 5.1.99.1
   (R)-methylmalonyl-CoA(5-) ⇌ (S)-methylmalonyl-CoA(5-)  (cytoplasm)
   Genes: g.242253.CDS.1495
   MetaNetX MNXR83385

5. S 2 Methyl 3 oxopropanoyl CoA pyruvate carboxyltransferase (PYRCT)
   (S)-methylmalonyl-CoA(5-) + Pyruvate ⇌ Oxaloacetate + Propanoyl-CoA  (cytoplasm)
   Genes: g.242253.CDS.2366
   MetaNetX MNXR84576

6. Malonyl CoA pyruvate carboxytransferase (MALCOAPYRCT)
   Malonyl-CoA + Pyruvate ⇌ Acetyl-CoA + Oxaloacetate  (cytoplasm)
   Genes: g.242253.CDS.2366
   MetaNetX MNXR14578

7. Phosphate acetyltransferase (PTA2), EC 2.3.1.8
   hydrogenphosphate + Propanoyl-CoA → Coenzyme A + Propanoyl phosphate  (cytoplasm)
   Genes: g.242253.CDS.2653
   MetaNetX MNXR4501

8. Propionate kinase (PPAKr), EC 2.7.2.1
   ADP + Propanoyl phosphate ⇌ ATP + Propionate  (cytoplasm)
   Genes: g.242253.CDS.2563
   MetaNetX MNXR4375

9. 3-Oxopropanoate:NADP+ oxidoreductase (decarboxylating, CoA-acetylating) (MMSAD5)
   Coenzyme A + 3-oxopropanoate + Nicotinamide adenine dinucleotide phosphate ⇌ proton + Malonyl-CoA + Nicotinamide adenine dinucleotide phosphate - reduced  (cytoplasm)
   Genes: g.242253.CDS.1332
   MetaNetX MNXR8994

10. 2-Oxobutanoate formate lyase (OBTFL), EC 2.3.1.54
   2-Oxobutanoate + Coenzyme A → Formate + Propanoyl-CoA  (cytoplasm)
   Genes: g.242253.CDS.1225
   MetaNetX MNXR3938